A KEGG organism pathway
Organism: Flavobacterium crocinum (Prokaryotes > Bacteria > Bacteroidota > Flavobacterium)
Derived from the reference map by orthology, which does not show that the pathway is active here.

## Reaction sequence 1
1. D-Ribulose 5-phosphate + Formaldehyde <=> D-arabino-Hex-3-ulose 6-phosphate (R05338, EC 4.1.2.43). Catalysed by 3-hexulose-6-phosphate synthase: hxlA (HYN56_16620).
2. D-arabino-Hex-3-ulose 6-phosphate <=> D-Fructose 6-phosphate (R05339, EC 5.3.1.27). Catalysed by 6-phospho-3-hexuloisomerase: hxlB (HYN56_16625).
3. D-Fructose 6-phosphate => D-Fructose 1,6-bisphosphate. ATP + D-Fructose 6-phosphate <=> ADP + D-Fructose 1,6-bisphosphate (R00756, EC 2.7.1.11). Catalysed by 6-phosphofructokinase 1: pfkA (HYN56_22130).
4. D-Fructose 1,6-bisphosphate <=> D-Glyceraldehyde 3-phosphate. D-Fructose 1,6-bisphosphate <=> Glycerone phosphate + D-Glyceraldehyde 3-phosphate (R01068, EC 4.1.2.13). Catalysed by fructose-bisphosphate aldolase, class I: HYN56_04780; fructose-bisphosphate aldolase, class II: HYN56_07590.

## Reaction sequence 2
1. 3-Phospho-D-glycerate => 3-Phosphonooxypyruvate. 3-Phospho-D-glycerate + NAD+ <=> 3-Phosphonooxypyruvate + NADH + H+ (R01513, EC 1.1.1.95). Catalysed by D-3-phosphoglycerate dehydrogenase / 2-oxoglutarate reductase: HYN56_04185, HYN56_13390.
2. 3-Phosphonooxypyruvate => O-Phospho-L-serine. O-Phospho-L-serine + 2-Oxoglutarate <=> 3-Phosphonooxypyruvate + L-Glutamate (R04173, EC 2.6.1.52). Catalysed by phosphoserine aminotransferase: HYN56_13395.
3. O-Phospho-L-serine => L-Serine. O-Phospho-L-serine + H2O <=> L-Serine + Orthophosphate (R00582, EC 3.1.3.3). Catalysed by phosphoserine phosphatase: serB (HYN56_08965).

## Further reactions
Glycine => L-Serine. 5,10-Methylenetetrahydrofolate + Glycine + H2O <=> Tetrahydrofolate + L-Serine (R00945, EC 2.1.2.1). Catalysed by glycine hydroxymethyltransferase: glyA (HYN56_15000).
2-Phospho-D-glycerate <=> Phosphoenolpyruvate. 2-Phospho-D-glycerate <=> Phosphoenolpyruvate + H2O (R00658, EC 4.2.1.11). Catalysed by enolase 1/2/3: HYN56_01910.
Phosphoenolpyruvate => Oxaloacetate. Orthophosphate + Oxaloacetate <=> H2O + Phosphoenolpyruvate + CO2 (R00345, EC 4.1.1.31). Catalysed by phosphoenolpyruvate carboxylase: HYN56_18005.
Oxaloacetate => (S)-Malate. (S)-Malate + NAD+ <=> Oxaloacetate + NADH + H+ (R00342, EC 1.1.1.37). Catalysed by malate dehydrogenase: mdh (HYN56_12450).
Acetate <=> Acetyl phosphate. ATP + Acetate <=> ADP + Acetyl phosphate (R00315, EC 2.7.2.1). Catalysed by acetate kinase: HYN56_14400.
Acetyl phosphate <=> Acetyl-CoA. Acetyl-CoA + Orthophosphate <=> CoA + Acetyl phosphate (R00230, EC 2.3.1.8). Catalysed by phosphate acetyltransferase: HYN56_14395.
Acetate <=> Acetyl-CoA. ATP + Acetate + CoA <=> AMP + Diphosphate + Acetyl-CoA (R00235, EC 6.2.1.1). Catalysed by acetyl-CoA synthetase: acs (HYN56_17855).
(2R)-3-Sulfolactate => 3-Sulfopyruvate. (2R)-3-Sulfolactate + NAD+ <=> 3-Sulfopyruvate + NADH + H+ (R07136, EC 1.1.1.37). Catalysed by malate dehydrogenase: mdh.
D-Fructose 1,6-bisphosphate => D-Fructose 6-phosphate. D-Fructose 1,6-bisphosphate + H2O <=> D-Fructose 6-phosphate + Orthophosphate (R00762, EC 3.1.3.11). Catalysed by fructose-1,6-bisphosphatase I: HYN56_02730.
L-Serine => 5,10-Methylenetetrahydromethanopterin. L-Serine + 5,6,7,8-Tetrahydromethanopterin <=> 5,10-Methylenetetrahydromethanopterin + Glycine + H2O (R09099, EC 2.1.2.1). Catalysed by glycine hydroxymethyltransferase: glyA.
2-Phospho-D-glycerate <=> 3-Phospho-D-glycerate (R01518, EC 5.4.2.12). Catalysed by 2,3-bisphosphoglycerate-independent phosphoglycerate mutase: HYN56_09250.
Pyruvate => Phosphoenolpyruvate. ATP + Pyruvate + H2O <=> AMP + Phosphoenolpyruvate + Orthophosphate (R00199, EC 2.7.9.2). Catalysed by pyruvate, water dikinase: HYN56_13050.

This pathway is Methane metabolism - Flavobacterium crocinum.
KEGG pathway fcr00680
Class: Metabolism > Energy metabolism

Methane is metabolized principally by methanotrophs and methanogens in the global carbon cycle. Methanotrophs consume methane as the only source of carbon, while methanogens produce methane as a metabolic byproduct. Methylotrophs, which are microorganisms that can obtain energy for growth by oxidizing one-carbon compounds, such as methanol and methane, are situated between methanotrophs and methanogens. Methanogens can obtain energy for growth by converting a limited number of substrates to methane under anaerobic conditions. Three types of methanogenic pathways are known: CO2 to methane, methanol to methane, and acetate to methane. Methanogens use 2-mercaptoethanesulfonate (CoM; coenzyme M) as the terminal methyl carrier in methanogenesis and have four enzymes for CoM biosynthesis. Coenzyme B-Coenzyme M heterodisulfide reductase (Hdr), requiring for the final reaction steps of methanogenic pathway, is divided into two types: cytoplasmic HdrABC in most methanogens and membrane-bound HdrED in Methanosarcina species. In methanotrophs and methyltrophs methane is oxidized to form formaldehyde, which is at the diverging point for further oxidation to CO2 for energy source and assimilation for biosynthesis. There are three pathways that convert formaldehyde to C2 or C3 compounds: serine pathway, ribulose monophosphate pathway, and xylulose monophosphate pathway. The first two pathways are found in prokaryotes and the third is found in yeast. As a special case of methylotrophs, various amines can be used as carbon sources in trimethylamine metabolism.

## Modules complete in this genome
Serine biosynthesis, glycerate-3P => serine (M00020)
Formaldehyde assimilation, ribulose monophosphate pathway (M00345)
